A KEGG organism pathway
Organism: Latimeria chalumnae (coelacanth) (Eukaryotes > Animals > Fishes > Coelacanthiformes)
The steps and any description are KEGG's general ones. This genome's genes are matched to them by orthology.

Interactions and regulation (reference wiring, genes placed by orthology)
- SLC8A3 group (SLC8A3, SLC8A2, SLC8A1B, SLC8A4A) is linked to Sodium cation and Calcium cation (relation type not given).
- Calcium cation is linked to PLCD1 group (PLCD1, PLCD3, PLCD4A, 102349822 [PLCD]) and MCU (relation type not given).
- PLCD1 group is linked to ITPR1/ITPR2/ITPR3 via D-myo-Inositol 1,4,5-trisphosphate.
- PLCD1 group is linked to PRKCA/PRKCB/PRKCG via Diacylglycerol.
- ITPR1/ITPR2/ITPR3 is linked to Calcium cation (relation type not given).
- PRKCA/PRKCB/PRKCG is linked to Calcium cation (relation type not given).
- CHRM1 group (CHRM1, CHRM3, CHRM5A, ADRB1, ADRB2A, ADRB3, DRD1, HRH2, HTR4, SI:DKEY-247M21.3, HTR5AB, HTR6, HTR7, ADORA2AA, ADORA2B, DRD6B, DRD5A, 102359017 [HRH2], 102357596 [HTR5], 102347106 [HTR7], 102347262 [HTR7], 102359808 [ADORA2A], 106703882 [ADORA2A], 102357437 [DRD5]) activates GNAS/GNAL.
- GNAS/GNAL activates ADCY2B group (ADCY2B, ADCY7, ADCY8, ADCY9A, 102367170 [ADCY2]).
- ADCY2B group is linked to PRKACBA/102362951 [PKA] via 3',5'-Cyclic AMP.
- PRKACBA/102362951 [PKA] inhibits PLN1 by phosphorylation.
- PLN1 inhibits ATP2A1 group (ATP2A1, ATP2A2, ATP2A3, 102347939 [ATP2A]).
- ATP2A1 group is linked to Calcium cation (relation type not given).
- ATP2B3B group (ATP2B3B, ATP2B1, ATP2B2, 102346479 [ATP2B]) is linked to Calcium cation (relation type not given).
- STIM1B/STIM2B activates ORAI1/ORAI2/102346192 [ORAI2].
- ORAI1/ORAI2/102346192 [ORAI2] is linked to Calcium cation (relation type not given).
- SLN inhibits ATP2A1 group.
- The complex of VDAC1/VDAC2/VDAC3 + 102362179 [PPIF]/102367522 [PPIF] + SLC25A5 group (SLC25A5, SLC25A6, SLC25A31, SLC25A4) is linked to Calcium cation (relation type not given).
- TNNC1 group (TNNC1, 102353564 [TNNC1], 102350139 [TNNC2], 102352170 [TNNC2]) is linked to Calcium cation (relation type not given).
- CACNA1C group (CACNA1C, CACNA1D, CACNA1FB, CACNA1S) is linked to Calcium cation (relation type not given).
- CACNA1C group activates RYR1/RYR2A/RYR3.
- RYR1/RYR2A/RYR3 is linked to Calcium cation (relation type not given).
- CACNA1AB/CACNA1BA/CACNA1EA is linked to Calcium cation (relation type not given).
- CACNA1G/CACNA1HA/CACNA1I is linked to Calcium cation (relation type not given).
- CHRNA7A group (CHRNA7A, GRIN1, GRIN2AA, GRIN2B, GRIN2CA, GRIN2D, GRIN3A, GRIN3BB, P2RX1, P2RX2, P2RX3, P2RX4A, P2RX5, P2RX7, 102362835 [CHRNA7], 102346368 [P2RX6]) is linked to Calcium cation (relation type not given).
- PHKG1A/102362563 [PHKG] binds CALM1A group (CALM1A, CALML4A, CALM2A, CALML6, 102345989 [CALM], 102360791 [CALM], 102361286 [CALM]).
- CALM1A group activates MYLK3/MYLK4A, PDE1B/PDE1A/PDE1CA and ADCY8.
- CALM1A group is linked to Calcium cation (relation type not given).
- CALM1A group binds NOS1/NOS2B.
- PPP3CC group (PPP3CC, PPP3CA, PPP3R1, 102346544 [PPP3C], 102352270 [PPP3C], 102353071 [PPP3C]) binds CALM1A group.
- PPP3CC group activates NFATC1 group (NFATC1, NFATC2A, NFATC3A, NFATC4, 102349968 [NFATC1]) and TFEB by dephosphorylation.
- CAMK1GB group (CAMK1GB, CAMK1, CAMK1DA, CAMK2G2, CAMK2B, CAMK2A, CAMK4, 102361238 [CAMK1], 102360076 [CAMK2], 102361440 [CAMK4]) binds CALM1A group.
- EGF group (EGF, TGFA, PDGFA, PDGFBA, PDGFD, PDGFC, FGF1, FGF2, FGF17, FGF16, FGF8, FGF18, FGF7, FGF20B, FGF6A, FGF10B, FGF5, FGF22, FGF4, FGF9, FGF3, FGF19, FGF23, VEGFBA, VEGFAA, VEGFD, VEGFC, NGF, HGFB, MST1, GDNFA, 102356182 [FGF], 102360711 [VEGFC_D]) activates ERBB2 group (ERBB2, ERBB3, ERBB4, PDGFRA, PDGFRB, FGFR1, FGFR2, FGFR3, FGFR4, FLT1, KDRL, FLT4, KDR, NTRK1, NTRK2A, NTRK3A, MET, RET).
- ERBB2 group activates PLCG1/PLCG2/102352804 [PLCG1].
- PLCG1/PLCG2/102352804 [PLCG1] is linked to ITPR1/ITPR2/ITPR3 via D-myo-Inositol 1,4,5-trisphosphate.
- PLCG1/PLCG2/102352804 [PLCG1] is linked to PRKCA/PRKCB/PRKCG via Diacylglycerol.
- F2R group (F2R, BDKRB2, CHRM1, CHRM2A, CHRM3, ADRA1A, ADRA1B, ADRA1D, HRH1, HTR2B, HTR2AA, AGTR1, GRPR, CCKAR, CXCR4, EDNRAA, EDNRB, NTSR2, NTSR1, TACR2, TACR3, AVPR1AA, AVPR1B, OXTR, LHCGR, PTGER1, PTGER3, PTGFR, TBXA2R, PTAFR, TRHRA, CYSLTR1, CYSLTR2, GRM1, 102362466 [F2R], 102348461 [ADRA1A], 106705384 [HRH1], 102349626 [HTR2], 102358221 [EDNRB], 102346942 [TACR1], 102365504 [TRHR], 102352969 [LTB4R2], 102354805 [CYSLTR1]) activates GNA11/GNAQ.
- GNA11/GNAQ activates PLCB1 group (PLCB1, PLCB4A, PLCB2, PLCB3).
- PLCB1 group is linked to ITPR1/ITPR2/ITPR3 via D-myo-Inositol 1,4,5-trisphosphate.
- PLCB1 group is linked to PRKCA/PRKCB/PRKCG via Diacylglycerol.
- 102353650 [TRBV] activates PLCG1/PLCG2/102352804 [PLCG1].
- PLCE1 is linked to ITPR1/ITPR2/ITPR3 via D-myo-Inositol 1,4,5-trisphosphate.
- PLCE1 is linked to PRKCA/PRKCB/PRKCG via Diacylglycerol.
- PLCE1 is linked to 3',5'-Cyclic AMP (relation type not given).
- 102347584 [PLCZ] is linked to ITPR1/ITPR2/ITPR3 via D-myo-Inositol 1,4,5-trisphosphate.
- 102347584 [PLCZ] is linked to PRKCA/PRKCB/PRKCG via Diacylglycerol.
- CASQ1A/CASQ2 binds the complex of TRDN + ASPH/102355776 [ASPH] + RYR1/RYR2A/RYR3.
- PTK2BA is linked to Calcium cation (relation type not given).
- 102364780 [CD38]/106706579 [CD38] is linked to RYR1/RYR2A/RYR3 via Cyclic ADP-ribose.
- 102364780 [CD38]/106706579 [CD38] is linked to ATP and NADH (relation type not given).
- 102364780 [CD38]/106706579 [CD38] is linked to TPCN1/TPCN2 via Nicotinic acid adenine dinucleotide phosphate.
- TPCN1/TPCN2 is linked to Calcium cation (relation type not given).
- SPHK1/SPHK2 is linked to Sphingosine 1-phosphate (relation type not given).
- 1-Phosphatidyl-1D-myo-inositol 3,5-bisphosphate is linked to TPCN1/TPCN2 and MCOLN1A/MCOLN2/MCOLN3 (relation type not given).
- MCOLN1A/MCOLN2/MCOLN3 is linked to Calcium cation (relation type not given).
- ITPKB/ITPKC/ITPKA is linked to Calcium cation (relation type not given).

Genes
- PLCE1 (102345110): phospholipase C epsilon 1 [K05860; EC 3.1.4.11]
- FLT1 (102345121): fms related tyrosine kinase 1 [K05096; EC 2.7.10.1]
- FGFR4 (102345296): fibroblast growth factor receptor 4 [K05095; EC 2.7.10.1]
- FGF17 (102345389): fibroblast growth factor 17 [K04358]
- CACNA1BA (102345610): calcium voltage-gated channel subunit alpha1 B [K04849]
- PHKG1A (102345800): phosphorylase kinase catalytic subunit gamma 1 [K00871; EC 2.7.11.19]
- PLCB1 (102345855): phospholipase C beta 1 [K05858; EC 3.1.4.11]
- CAMK1GB (102345889): calcium/calmodulin dependent protein kinase IG [K08794; EC 2.7.11.17]
- ATP2B3B (102345954): ATPase plasma membrane Ca2+ transporting 3 [K05850; EC 7.2.2.10]
- 102345989: parvalbumin beta-like [K02183]
- FGF16 (102346042): fibroblast growth factor 16 [K04358]
- FGF8 (102346137): fibroblast growth factor 8 [K04358]
- ADRA1D (102346191): adrenergic receptor alpha-1D [K04137]
- 102346192: calcium release-activated calcium channel protein 2 [K16057]
- 102346368: P2X purinoceptor 6 [K05221]
- CAMK2G2 (102346458): calcium/calmodulin dependent protein kinase II gamma [K04515; EC 2.7.11.17]
- 102346479: P-type Ca2+ transporter type 2B [K05850; EC 7.2.2.10]
- 102346544: serine/threonine-protein phosphatase 2B catalytic subunit [K04348; EC 3.1.3.16]
- ADRA1A (102346555): alpha-1A adrenergic receptor [K04135]
- ADCY8 (102346737): adenylate cyclase 8 [K08048; EC 4.6.1.1]
- P2RX4A (102346773): purinergic receptor P2X 4 [K05218]
- 102346942: tachykinin receptor 1 [K04222]
- MYLK3 (102346967): myosin light chain kinase 3 [K00907; EC 2.7.11.18]
- SLC25A5 (102347011): solute carrier family 25 member 5 [K05863]
- GRIN3BB (102347085): glutamate ionotropic receptor NMDA type subunit 3B [K05214]
- 102347106: 5-hydroxytryptamine receptor 7 [K04163]
- CALM1A (102347246): calmodulin 1 [K02183]
- 102347262: 5-hydroxytryptamine receptor 7 [K04163]
- DRD1 (102347333): dopamine receptor D1 [K04144]
- P2RX3 (102347407): purinergic receptor P2X 3 [K05217]
- CYSLTR2 (102347487): cysteinyl leukotriene receptor 2 [K04323]
- DRD6B (102347510): dopamine receptor D5 [K05840]
- TBXA2R (102347545): thromboxane A2 receptor [K04264]
- VEGFBA (102347582): vascular endothelial growth factor B [K05448]
- 102347584: 1-phosphatidylinositol 4,5-bisphosphate phosphodiesterase zeta-1-like [K05861; EC 3.1.4.11]
- PDE1B (102347663): phosphodiesterase 1B [K13755; EC 3.1.4.17]
- AGTR1 (102347667): angiotensin II receptor type 1 [K04166]
- SLC8A3 (102347694): solute carrier family 8 member A3 [K05849]
- PLCD1 (102347797): phospholipase C delta 1 [K05857; EC 3.1.4.11]
- 102347939: P-type Ca2+ transporter type 2A [K05853; EC 7.2.2.10]
- PLCB4A (102348275): phospholipase C beta 4 [K05858; EC 3.1.4.11]
- NOS1 (102348281): nitric oxide synthase 1 [K13240; EC 1.14.13.39]
- PDE1A (102348328): phosphodiesterase 1A [K13755; EC 3.1.4.17]
- 102348461: adrenergic receptor alpha-1A [K04135]
- ORAI2 (102348516): ORAI calcium release-activated calcium modulator 3 [K16057]
- HTR6 (102348525): 5-hydroxytryptamine receptor 6 [K04162]
- P2RX1 (102348549): purinergic receptor P2X 1 [K05215]
- PLCD3 (102348562): phospholipase C delta 3 [K05857; EC 3.1.4.11]
- HTR4 (102348733): 5-hydroxytryptamine receptor 4 [K04160]
- EGF (102348800): pro-epidermal growth factor-like [K04357]
- ERBB2 (102348821): erb-b2 receptor tyrosine kinase 2 [K05083; EC 2.7.10.1]
- NTRK3A (102348900): neurotrophic receptor tyrosine kinase 3 [K05101; EC 2.7.10.1]
- ADORA2AA (102348955): adenosine A2a receptor [K04266]
- TACR2 (102348977): tachykinin receptor 2 [K04223]
- HRH2 (102349003): histamine receptor H2 [K04150]
- SI:DKEY-247M21.3 (102349199): 5-hydroxytryptamine receptor 4 [K04160]
- BDKRB2 (102349231): bradykinin receptor B2 [K03916]
- HTR7 (102349426): 5-hydroxytryptamine receptor 7 [K04163]
- CACNA1HA (102349456): calcium voltage-gated channel subunit alpha1 H [K04855]
- PTAFR (102349602): platelet activating factor receptor [K04279]
- 102349626: 5-hydroxytryptamine receptor 2 [K04157]
- SLC25A6 (102349731): ADP\/ATP translocase 2-like [K05863]
- 102349822: 1-phosphatidylinositol 4,5-bisphosphate phosphodiesterase delta-1-like [K05857; EC 3.1.4.11]
- ITPR3 (102349825): inositol 1,4,5-trisphosphate receptor type 3 [K04960]
- F2R (102349897): coagulation factor II thrombin receptor [K03914]
- HRH1 (102349900): histamine receptor H1 [K04149]
- FGF18 (102349922): fibroblast growth factor 18 [K04358]
- FGFR2 (102349925): fibroblast growth factor receptor 2 [K05093; EC 2.7.10.1]
- 102349968: nuclear factor of activated T-cells, cytoplasmic 1-like [K04446]
- NFATC1 (102350112): nuclear factor of activated T-cells, cytoplasmic 1 [K04446]
- ITPKB (102350126): inositol-trisphosphate 3-kinase B [K00911; EC 2.7.1.127]
- 102350139: troponin C, skeletal muscle [K12042]
- SLC25A31 (102350158): solute carrier family 25 member 31 [K05863]
- CASQ2 (102350376): calsequestrin 2 [K23445]
- ITPKC (102350498): inositol-trisphosphate 3-kinase A [K00911; EC 2.7.1.127]
- VDAC1 (102350599): voltage dependent anion channel 1 [K05862]
- SPHK1 (102350955): sphingosine kinase 1 [K04718; EC 2.7.1.91]
- ADCY7 (102351065): adenylate cyclase 7 [K08047; EC 4.6.1.1]
- FGF7 (102351067): fibroblast growth factor 7 [K04358]
- TNNC1 (102351365): troponin C1, slow skeletal and cardiac type [K05865]
- FGF2 (102351407): fibroblast growth factor 2 [K18497]
- CHRM2A (102351552): cholinergic receptor muscarinic 2 [K04130]
- PDGFD (102351685): platelet derived growth factor D [K05450]
- FGF23 (102351727): fibroblast growth factor 23 [K22428]
- GNAL (102351759): G protein subunit alpha L [K04633]
- MST1 (102352059): macrophage stimulating 1 [K23441]
- TRHRA (102352144): thyrotropin releasing hormone receptor [K04282]
- 102352170: troponin C, skeletal muscle [K12042]
- FGF20B (102352226): fibroblast growth factor 20 [K04358]
- MYLK4A (102352251): myosin light chain kinase 3-like [K00907; EC 2.7.11.18]
- PRKCG (102352260): protein kinase C gamma [K19663; EC 2.7.11.13]
- 102352270: serine/threonine-protein phosphatase 2B catalytic subunit [K04348; EC 3.1.3.16]
- P2RX7 (102352362): P2X purinoceptor 4 [K05220]
- GNA11 (102352409): guanine nucleotide-binding protein subunit alpha-11 [K04634]
- NFATC4 (102352427): nuclear factor of activated T-cells 4 [K17334]
- GNAS (102352483): GNAS complex locus [K04632]
- CACNA1I (102352709): calcium voltage-gated channel subunit alpha1 I [K04856]
- 102352804: 1-phosphatidylinositol 4,5-bisphosphate phosphodiesterase gamma-1-like [K01116; EC 3.1.4.11]
- FGF6A (102352812): fibroblast growth factor 6 [K04358]
- PDGFA (102352946): platelet derived growth factor subunit A [K04359]
- NFATC2A (102352958): nuclear factor of activated T-cells 2 [K17332]
- 102352969: leukotriene B4 receptor 2 [K04297]
- 102353071: serine/threonine-protein phosphatase 2B catalytic subunit [K04348; EC 3.1.3.16]
- HTR2B (102353211): 5-hydroxytryptamine receptor 2B [K04157]
- CASQ1A (102353223): calsequestrin 1 [K23468]
- CACNA1FB (102353236): calcium voltage-gated channel subunit alpha1 F [K04853]
- ATP2B1 (102353242): plasma membrane calcium-transporting ATPase 1 [K05850; EC 7.2.2.10]
- RYR2A (102353265): ryanodine receptor 2 [K04962]
- FGF10B (102353488): fibroblast growth factor 10 [K04358]
- 102353564: troponin C, slow skeletal and cardiac muscles [K05865]
- ERBB3 (102353616): erb-b2 receptor tyrosine kinase 3 [K05084; EC 2.7.10.1]
- ADORA2B (102353646): adenosine receptor A2b [K04267]
- 102353650: T-cell receptor beta chain V region [K10785]
- SLC8A2 (102353683): solute carrier family 8 member A2 [K05849]
- PDGFRA (102353753): platelet derived growth factor receptor alpha [K04363; EC 2.7.10.1]
- TFEB (102353814): transcription factor EB [K15590]
- NTRK1 (102354132): neurotrophic receptor tyrosine kinase 1 [K03176; EC 2.7.10.1]
- HGFB (102354206): hepatocyte growth factor [K05460]
- PLCD4A (102354402): phospholipase C delta 4 [K05857; EC 3.1.4.11]
- TRDN (102354569): triadin [K23449]
- 102354805: cysteinyl leukotriene receptor 1 [K04322]
- CACNA1AB (102354855): calcium voltage-gated channel subunit alpha1 A [K04344]
- NOS2B (102354990): nitric oxide synthase 2 [K13241; EC 1.14.13.39]
- FGF1 (102355138): fibroblast growth factor 1 [K18496]
- P2RX2 (102355205): purinergic receptor P2X 2 [K05216]
- DRD5A (102355261): dopamine receptor D5 [K05840]
- GRIN2B (102355334): glutamate ionotropic receptor NMDA type subunit 2B [K05210]
- PDGFBA (102355435): platelet derived growth factor subunit B [K17386]
- SLN (102355670): sarcolipin [K22642]
- 102355776: aspartate beta-hydroxylase [K00476; EC 1.14.11.16]
- STIM2B (102355816): stromal interaction molecule 2 [K18196]
- PTGER3 (102355997): prostaglandin E receptor 3 [K04260]
- GRIN1 (102356038): glutamate ionotropic receptor NMDA type subunit 1 [K05208]
- ASPH (102356049): aspartate beta-hydroxylase [K00476; EC 1.14.11.16]
- 102356182: fibroblast growth factor 18-like [K04358]
- NFATC3A (102356282): nuclear factor of activated T-cells 3 [K17333]
- RYR1 (102356360): ryanodine receptor 1 [K04961]
- EDNRAA (102356453): endothelin receptor type A [K04197]
- PDGFC (102356509): platelet derived growth factor C [K05450]
- SLC25A4 (102356552): solute carrier family 25 member 4 [K05863]
- CACNA1S (102356715): calcium voltage-gated channel subunit alpha1 S [K04857]
- EGF (102356822): epidermal growth factor [K04357]
- NTSR2 (102357093): neurotensin receptor 2 [K04211]
- HTR2AA (102357200): 5-hydroxytryptamine receptor 2A [K04157]
- 102357437: dopamine receptor D5 [K05840]
- GRPR (102357445): gastrin releasing peptide receptor [K04169]
- 102357596: 5-hydroxytryptamine receptor 5 [K04161]
- PTGFR (102357629): prostaglandin F receptor [K04262]
- CACNA1C (102357941): calcium voltage-gated channel subunit alpha1 C [K04850]
- FGF5 (102357981): fibroblast growth factor 5 [K04358]
- PLCG2 (102358132): phospholipase C gamma 2 [K05859; EC 3.1.4.11]
- 102358221: endothelin receptor type B [K04198]
- RET (102358285): ret proto-oncogene [K05126; EC 2.7.10.1]
- VDAC3 (102358420): voltage dependent anion channel 3 [K15041]
- SLC8A1B (102358533): solute carrier family 8 member A1 [K05849]
- TPCN1 (102358983): two pore segment channel 1 [K16896]
- 102359017: histamine receptor H2 [K04150]
- GRM1 (102359097): glutamate metabotropic receptor 1 [K04603]
- ATP2B2 (102359098): plasma membrane calcium-transporting ATPase 2 [K05850; EC 7.2.2.10]
- GRIN2AA (102359367): glutamate ionotropic receptor NMDA type subunit 2A [K05209]
- GNAQ (102359416): guanine nucleotide-binding protein G(q) subunit alpha [K04634]
- CAMK1 (102359609): calcium/calmodulin dependent protein kinase I [K08794; EC 2.7.11.17]
- CALML4A (102359693): calmodulin like 4 [K02183]
- CALM2A (102359711): calmodulin 2 [K02183]
- FGF22 (102359750): fibroblast growth factor 22 [K04358]
- 102359808: adenosine receptor A2a [K04266]
- PRKACBA (102359855): protein kinase cAMP-activated catalytic subunit beta [K04345; EC 2.7.11.11]
- ITPR2 (102359880): inositol 1,4,5-trisphosphate receptor type 2 [K04959]
- ADRB1 (102359969): adrenoceptor beta 1 [K04141]
- FLT4 (102359993): fms related tyrosine kinase 4 [K05097; EC 2.7.10.1]
- STIM1B (102360047): stromal interaction molecule 1 [K16059]
- 102360076: calcium/calmodulin-dependent protein kinase type II subunit delta [K04515; EC 2.7.11.17]
- ERBB4 (102360220): erb-b2 receptor tyrosine kinase 4 [K05085; EC 2.7.10.1]
- FGF4 (102360221): fibroblast growth factor 4 [K04358]
- CAMK2B (102360263): calcium/calmodulin-dependent protein kinase type II subunit beta [K04515; EC 2.7.11.17]
- FGF19 (102360486): fibroblast growth factor 19 [K22603]
- 102360711: vascular endothelial growth factor C-like [K05449]
- 102360791: calmodulin [K02183]
- CACNA1D (102360815): calcium voltage-gated channel subunit alpha1 D [K04851]
- FGFR1 (102361014): fibroblast growth factor receptor 1 [K04362; EC 2.7.10.1]
- ITPKA (102361104): inositol-trisphosphate 3-kinase A [K00911; EC 2.7.1.127]
- CXCR4 (102361208): C-X-C motif chemokine receptor 4 [K04189]
- 102361238: caM kinase-like vesicle-associated protein [K08794; EC 2.7.11.17]
- 102361286: calmodulin [K02183]
- ITPR1 (102361301): inositol 1,4,5-trisphosphate receptor type 1 [K04958]
- PDGFRB (102361386): platelet derived growth factor receptor beta [K05089; EC 2.7.10.1]
- PPP3CC (102361410): protein phosphatase 3 catalytic subunit gamma [K04348; EC 3.1.3.16]
- PRKCA (102361415): protein kinase C alpha [K02677; EC 2.7.11.13]
- VEGFD (102361433): vascular endothelial growth factor D [K05449]
- 102361440: calcium/calmodulin-dependent protein kinase type IV-like [K05869; EC 2.7.11.17]
- P2RX5 (102361591): purinergic receptor P2X 5 [K05219]
- CAMK2A (102361646): calcium/calmodulin dependent protein kinase II alpha [K04515; EC 2.7.11.17]
- ATP2A1 (102361733): ATPase sarcoplasmic/endoplasmic reticulum Ca2+ transporting 1 [K05853; EC 7.2.2.10]
- TPCN2 (102361800): two pore segment channel 2 [K14077]
- CHRM3 (102361888): cholinergic receptor muscarinic 3 [K04131]
- ADRB3 (102361981): adrenoceptor beta 3 [K04143]
- EDNRB (102362118): endothelin receptor type B [K04198]
- CAMK4 (102362167): calcium/calmodulin-dependent protein kinase type IV [K05869; EC 2.7.11.17]
- 102362179: peptidyl-prolyl isomerase F (cyclophilin D) [K09565; EC 5.2.1.8]
- CACNA1EA (102362201): calcium voltage-gated channel subunit alpha1 E [K04852]
- PLCB2 (102362364): phospholipase C beta 2 [K05858; EC 3.1.4.11]
- MCOLN3 (102362398): mucolipin-3 [K04994]
- PLN1 (102362416): phospholamban [K05852]
- AVPR1AA (102362417): arginine vasopressin receptor 1A [K04226]
- PLCG1 (102362442): phospholipase C gamma 1 [K01116; EC 3.1.4.11]
- 102362466: coagulation factor II (thrombin) receptor [K03914]
- FGF9 (102362535): fibroblast growth factor 9 [K04358]
- 102362563: phosphorylase b kinase gamma catalytic chain, skeletal muscle/heart isoform-like [K00871; EC 2.7.11.19]
- KDR (102362684): kinase insert domain receptor [K05098; EC 2.7.10.1]
- ADRB2A (102362748): adrenergic receptor beta-2 [K04142]
- 102362835: nicotinic acetylcholine receptor alpha-7 [K04809]
- 102362951: cAMP-dependent protein kinase catalytic subunit alpha [K04345; EC 2.7.11.11]
- HTR5AB (102362968): 5-hydroxytryptamine receptor 5A [K04161]
- CAMK1DA (102363016): calcium/calmodulin-dependent protein kinase type 1D-like [K08794; EC 2.7.11.17]
- GDNFA (102363070): glial cell derived neurotrophic factor [K05452]
- OXTR (102363165): oxytocin receptor [K04229]
- ADCY9A (102363182): adenylate cyclase 9 [K08049; EC 4.6.1.1]
- PTGER1 (102363403): prostaglandin E receptor 1 [K04258]
- CHRM5A (102363863): cholinergic receptor muscarinic 5 [K04133]
- NTRK2A (102363882): neurotrophic receptor tyrosine kinase 2 [K04360; EC 2.7.10.1]
- PPP3CA (102363964): serine/threonine-protein phosphatase 2B catalytic subunit alpha isoform [K04348; EC 3.1.3.16]
- RYR3 (102364131): ryanodine receptor 3 [K04963]
- NGF (102364322): nerve growth factor [K02582]
- FGFR3 (102364583): fibroblast growth factor receptor 3 [K05094; EC 2.7.10.1]
- CCKAR (102364636): cholecystokinin A receptor [K04194]
- CACNA1G (102364726): calcium voltage-gated channel subunit alpha1 G [K04854]
- PTK2BA (102364762): protein tyrosine kinase 2 beta [K05871; EC 2.7.10.2]
- 102364780: ADP-ribosyl cyclase 1 [K01242; EC 3.2.2.6, 2.4.99.20]
- FGF3 (102364799): fibroblast growth factor 3 [K04358]
- GRIN2CA (102364888): glutamate ionotropic receptor NMDA type subunit 2C [K05211]
- MCOLN1A (102364905): mucolipin 1 [K04992]
- PRKCB (102364971): protein kinase C beta [K19662; EC 2.7.11.13]
- GRIN2D (102365417): glutamate ionotropic receptor NMDA type subunit 2D [K05212]
- ORAI1 (102365455): ORAI calcium release-activated calcium modulator 1 [K16056]
- KDRL (102365485): vascular endothelial growth factor receptor kdr-like [K05096; EC 2.7.10.1]
- 102365504: thyrotropin-releasing hormone receptor [K04282]
- PLCB3 (102365542): phospholipase C beta 3 [K05858; EC 3.1.4.11]
- CYSLTR1 (102365586): cysteinyl leukotriene receptor 1 [K04322]
- ADCY2B (102365947): adenylate cyclase 2 [K08042; EC 4.6.1.1]
- MET (102366006): MET proto-oncogene, receptor tyrosine kinase [K05099; EC 2.7.10.1]
- MCU (102366118): mitochondrial calcium uniporter [K20858]
- CHRNA7A (102366146): cholinergic receptor nicotinic alpha 7 subunit [K04809]
- CHRM1 (102366576): cholinergic receptor muscarinic 1 [K04129]
- ATP2A2 (102366698): ATPase sarcoplasmic/endoplasmic reticulum Ca2+ transporting 2 [K05853; EC 7.2.2.10]
- PDE1CA (102366722): calcium/calmodulin-dependent 3',5'-cyclic nucleotide phosphodiesterase 1C [K13755; EC 3.1.4.17]
- VDAC2 (102366723): voltage dependent anion channel 2 [K15040]
- MCOLN2 (102366778): mucolipin 2 [K04993]
- CALML6 (102366907): calmodulin like 6 [K02183]
- GRIN3A (102366976): glutamate ionotropic receptor NMDA type subunit 3A [K05213]
- NTSR1 (102367010): neurotensin receptor 1 [K04211]
- VEGFC (102367077): vascular endothelial growth factor C [K05449]
- LHCGR (102367139): lutropin-choriogonadotropic hormone receptor [K04248]
- ADRA1B (102367148): adrenoceptor alpha 1B [K04136]
- PPP3R1 (102367157): protein phosphatase 3 regulatory subunit B, alpha [K06268]
- 102367170: adenylate cyclase 2 [K08042; EC 4.6.1.1]
- TGFA (102367184): transforming growth factor alpha [K08774]
- SPHK2 (102367258): sphingosine kinase 2 [K04718; EC 2.7.1.91]
- VEGFAA (102367264): vascular endothelial growth factor A [K05448]
- SLC8A4A (102367281): solute carrier family 8 (sodium/calcium exchanger) [K05849]
- ATP2A3 (102367479): P-type Ca2+ transporter type 2A [K05853; EC 7.2.2.10]
- 102367522: peptidyl-prolyl isomerase F (cyclophilin D) [K09565; EC 5.2.1.8]
- AVPR1B (102367592): arginine vasopressin receptor 1B [K04227]
- 106703882: adenosine receptor A2a [K04266]
- 106705384: histamine receptor H1 [K04149]
- TACR3 (106705460): neuromedin-K receptor-like [K04224]
- 106706579: ADP-ribosyl cyclase 1 [K01242; EC 3.2.2.6, 2.4.99.20]

Compounds on the reference map, across all species
ATP; NADH; Calcium cation; Diacylglycerol; 3',5'-Cyclic AMP; D-myo-Inositol 1,4,5-trisphosphate; Sodium cation; Sphingosine 1-phosphate; 1-Phosphatidyl-1D-myo-inositol 3,5-bisphosphate; Cyclic ADP-ribose; Nicotinic acid adenine dinucleotide phosphate

This pathway is Calcium signaling pathway - Latimeria chalumnae (coelacanth).
KEGG pathway lcm04020
Class: Environmental Information Processing > Signal transduction

Ca2+ that enters the cell from the outside is a principal source of signal Ca2+. Entry of Ca2+ is driven by the presence of a large electrochemical gradient across the plasma membrane. Cells use this external source of signal Ca2+ by activating various entry channels with widely different properties. The voltage-operated channels (VOCs) are found in excitable cells and generate the rapid Ca2+ fluxes that control fast cellular processes. There are many other Ca2+-entry channels, such as the receptor-operated channels (ROCs), for example the NMDA (N-methyl-D-aspartate) receptors (NMDARs) that respond to glutamate. There also are second-messenger-operated channels (SMOCs) and store-operated channels (SOCs). The other principal source of Ca2+ for signalling is the internal stores that are located primarily in the endoplasmic/sarcoplasmic reticulum (ER/SR), in which inositol-1,4,5-trisphosphate receptors (IP3Rs) or ryanodine receptors (RYRs) regulate the release of Ca2+. The principal activator of these channels is Ca2+ itself and this process of Ca2+-induced Ca2+ release is central to the mechanism of Ca2+ signalling. Various second messengers or modulators also control the release of Ca2+. IP3, which is generated by pathways using different isoforms of phospholipase C (PLCbeta, delta, epsilon, gamma and zeta), regulates the IP3Rs. Cyclic ADP-ribose (cADPR) releases Ca2+ via RYRs. Nicotinic acid adenine dinucleotide phosphate (NAADP) may activate a distinct Ca2+ release mechanism on separate acidic Ca2+ stores. Ca2+ release via the NAADP-sensitive mechanism may also feedback onto either RYRs or IP3Rs. cADPR and NAADP are generated by CD38. This enzyme might be sensitive to the cellular metabolism, as ATP and NADH inhibit it. The influx of Ca2+ from the environment or release from internal stores causes a very rapid and dramatic increase in cytoplasmic calcium concentration, which has been widely exploited for signal transduction. Some proteins, such as troponin C (TnC) involved in muscle contraction, directly bind to and sense Ca2+. However, in other cases Ca2+ is sensed through intermediate calcium sensors such as calmodulin (CALM).

Related pathways
- MAPK signaling pathway; Phosphatidylinositol signaling system; Apoptosis
